Cationic antimicrobial peptide (CAMP) resistance - Pseudomonas tremae
KEGG pathway ptre01503
Organism: Pseudomonas tremae (Prokaryotes > Bacteria > other Gammaproteobacteria > Pseudomonas)
Derived from the reference map by orthology, which does not show that the pathway is active here.
Only part of this genome's gene assignments is listed here.
Class: Human Diseases > Drug resistance: antimicrobial

Interactions and regulation (reference wiring, genes placed by orthology)
  C18G peptide activates I9H09_07370 [phoQ].
  I9H09_07370 [phoQ] activates I9H09_07365 [phoP].
  I9H09_07365 [phoP] induces expression of arnB, arnC, arnA, I9H09_12555 [arnD], arnT and arnF.
  I9H09_10920 [prtC] inhibits LL-37.
  lpxA activates KDO2-lipid A.

Genes
  lpxA (I9H09_06655): UDP-N-acetylglucosamine acyltransferase [K00677; EC 2.3.1.129]
  I9H09_10920: M10 family metallopeptidase [K01406; EC 3.4.24.40]
  I9H09_00470: N-acetylmuramoyl-L-alanine amidase [K01448; EC 3.5.1.28]
  I9H09_21375: N-acetylmuramoyl-L-alanine amidase [K01448; EC 3.5.1.28]
  I9H09_17775: peptidylprolyl isomerase [K03767; EC 5.2.1.8]
  arnT (I9H09_12550): 4-amino-4-deoxy-L-arabinose transferase [K07264; EC 2.4.2.43]
  I9H09_07370: HAMP domain-containing protein [K07637; EC 2.7.13.3]
  I9H09_07365: response regulator [K07660]
  arnB (I9H09_12570): UDP-4-amino-4-deoxy-L-arabinose aminotransferase [K07806; EC 2.6.1.87]
  arnA (I9H09_12560): bifunctional UDP-4-amino-4-deoxy-L-arabinose formyltransferase/UDP-glucuronic acid oxidase ArnA [K10011; EC 2.1.2.13, 1.1.1.305]
  arnC (I9H09_12565): undecaprenyl-phosphate 4-deoxy-4-formamido-L-arabinose transferase [K10012; EC 2.4.2.53]
  arnF (I9H09_12540): undecaprenyl phosphate-alpha-L-ara4N flippase subunit ArnF [K12963]
  I9H09_12555: 4-deoxy-4-formamido-L-arabinose-phosphoundecaprenol deformylase [K13014; EC 3.5.1.-]
  mprF (I9H09_06855): phosphatidylglycerol lysyltransferase [K14205; EC 2.3.2.3]
  I9H09_15295: L,D-transpeptidase family protein [K19236]
